Fatty acid biosynthesis - Lactiplantibacillus paraplantarum
KEGG pathway lpx00061
Organism: Lactiplantibacillus paraplantarum (Prokaryotes > Bacteria > Bacilli > Lactiplantibacillus)
Genes are placed on KEGG's reference pathway by orthology. The organism may not use every step.
Class: Metabolism > Lipid metabolism

Fatty acid biosynthesis, elongation (module M00083, complete in this genome):
Step 1: Acetyl-[acyl-carrier protein] + Malonyl-[acyl-carrier protein] => Acetoacetyl-[acp]. Acetyl-[acyl-carrier protein] + Malonyl-[acyl-carrier protein] <=> Acetoacetyl-[acp] + CO2 + Acyl-carrier protein (R04355, EC 2.3.1.179). Catalysed by 3-oxoacyl-[acyl-carrier-protein] synthase II: ASU28_06950.
Step 2: Acetoacetyl-[acp] <=> (3R)-3-Hydroxybutanoyl-[acyl-carrier protein]. (3R)-3-Hydroxybutanoyl-[acyl-carrier protein] + NADP+ <=> Acetoacetyl-[acp] + NADPH + H+ (R04533, EC 1.1.1.100). Catalysed by 3-oxoacyl-[acyl-carrier protein] reductase: ASU28_06945, ASU28_11645.
Step 3: (3R)-3-Hydroxybutanoyl-[acyl-carrier protein] <=> But-2-enoyl-[acyl-carrier protein]. (3R)-3-Hydroxybutanoyl-[acyl-carrier protein] <=> But-2-enoyl-[acyl-carrier protein] + H2O (R04428, EC 4.2.1.59). Catalysed by 3-hydroxyacyl-[acyl-carrier-protein] dehydratase: ASU28_06925, ASU28_06960.
Step 4: But-2-enoyl-[acyl-carrier protein] <=> Butyryl-[acp]. Butyryl-[acp] + NAD+ <=> But-2-enoyl-[acyl-carrier protein] + NADH + H+ (R04429, EC 1.3.1.9). Catalysed by enoyl-[acyl-carrier protein] reductase I: ASU28_06980; enoyl-[acyl-carrier protein] reductase II: ASU28_00300. Alternatively: Butyryl-[acp] + NADP+ <=> But-2-enoyl-[acyl-carrier protein] + NADPH + H+ (R04430, EC 1.3.1.10). Catalysed by enoyl-[acyl-carrier protein] reductase I: ASU28_06980.
Step 5: Butyryl-[acp] + Malonyl-[acyl-carrier protein] => 3-Oxohexanoyl-[acp]. Butyryl-[acp] + Malonyl-[acyl-carrier protein] <=> 3-Oxohexanoyl-[acp] + CO2 + Acyl-carrier protein (R04952, EC 2.3.1.179). Catalysed by 3-oxoacyl-[acyl-carrier-protein] synthase II: ASU28_06950.
Step 6: 3-Oxohexanoyl-[acp] <=> (3R)-3-Hydroxyhexanoyl-[acyl-carrier protein]. (3R)-3-Hydroxyhexanoyl-[acyl-carrier protein] + NADP+ <=> 3-Oxohexanoyl-[acp] + NADPH + H+ (R04953, EC 1.1.1.100). Catalysed by 3-oxoacyl-[acyl-carrier protein] reductase: ASU28_06945, ASU28_11645.
Step 7: (3R)-3-Hydroxyhexanoyl-[acyl-carrier protein] <=> trans-Hex-2-enoyl-[acp]. (3R)-3-Hydroxyhexanoyl-[acyl-carrier protein] <=> trans-Hex-2-enoyl-[acp] + H2O (R04954, EC 4.2.1.59). Catalysed by 3-hydroxyacyl-[acyl-carrier-protein] dehydratase: ASU28_06925, ASU28_06960.
Step 8: trans-Hex-2-enoyl-[acp] <=> Hexanoyl-[acp]. Hexanoyl-[acp] + NAD+ <=> trans-Hex-2-enoyl-[acp] + NADH + H+ (R04955, EC 1.3.1.9). Catalysed by enoyl-[acyl-carrier protein] reductase I: ASU28_06980; enoyl-[acyl-carrier protein] reductase II: ASU28_00300. Alternatively: Hexanoyl-[acp] + NADP+ <=> trans-Hex-2-enoyl-[acp] + NADPH + H+ (R04956, EC 1.3.1.10). Catalysed by enoyl-[acyl-carrier protein] reductase I: ASU28_06980.
Step 9: Hexanoyl-[acp] + Malonyl-[acyl-carrier protein] => 3-Oxooctanoyl-[acp]. Hexanoyl-[acp] + Malonyl-[acyl-carrier protein] <=> 3-Oxooctanoyl-[acp] + CO2 + Acyl-carrier protein (R04957, EC 2.3.1.179). Catalysed by 3-oxoacyl-[acyl-carrier-protein] synthase II: ASU28_06950.
Step 10: 3-Oxooctanoyl-[acp] <=> (3R)-3-Hydroxyoctanoyl-[acyl-carrier protein]. (3R)-3-Hydroxyoctanoyl-[acyl-carrier protein] + NADP+ <=> 3-Oxooctanoyl-[acp] + NADPH + H+ (R04536, EC 1.1.1.100). Catalysed by 3-oxoacyl-[acyl-carrier protein] reductase: ASU28_06945, ASU28_11645.
Step 11: (3R)-3-Hydroxyoctanoyl-[acyl-carrier protein] <=> trans-Oct-2-enoyl-[acp]. (3R)-3-Hydroxyoctanoyl-[acyl-carrier protein] <=> trans-Oct-2-enoyl-[acp] + H2O (R04537, EC 4.2.1.59). Catalysed by 3-hydroxyacyl-[acyl-carrier-protein] dehydratase: ASU28_06925, ASU28_06960.
Step 12: trans-Oct-2-enoyl-[acp] <=> Octanoyl-[acp]. Octanoyl-[acp] + NAD+ <=> trans-Oct-2-enoyl-[acp] + NADH + H+ (R04958, EC 1.3.1.9). Catalysed by enoyl-[acyl-carrier protein] reductase I: ASU28_06980; enoyl-[acyl-carrier protein] reductase II: ASU28_00300. Alternatively: Octanoyl-[acp] + NADP+ <=> trans-Oct-2-enoyl-[acp] + NADPH + H+ (R04959, EC 1.3.1.10). Catalysed by enoyl-[acyl-carrier protein] reductase I: ASU28_06980.
Step 13: Octanoyl-[acp] + Malonyl-[acyl-carrier protein] => 3-Oxodecanoyl-[acp]. Octanoyl-[acp] + Malonyl-[acyl-carrier protein] <=> 3-Oxodecanoyl-[acp] + CO2 + Acyl-carrier protein (R04960, EC 2.3.1.179). Catalysed by 3-oxoacyl-[acyl-carrier-protein] synthase II: ASU28_06950.
Step 14: 3-Oxodecanoyl-[acp] <=> (3R)-3-Hydroxydecanoyl-[acyl-carrier protein]. (3R)-3-Hydroxydecanoyl-[acyl-carrier protein] + NADP+ <=> 3-Oxodecanoyl-[acp] + NADPH (R04534, EC 1.1.1.100). Catalysed by 3-oxoacyl-[acyl-carrier protein] reductase: ASU28_06945, ASU28_11645.
Step 15: (3R)-3-Hydroxydecanoyl-[acyl-carrier protein] <=> trans-Dec-2-enoyl-[acp]. (3R)-3-Hydroxydecanoyl-[acyl-carrier protein] <=> trans-Dec-2-enoyl-[acp] + H2O (R04535, EC 4.2.1.59). Catalysed by 3-hydroxyacyl-[acyl-carrier-protein] dehydratase: ASU28_06925, ASU28_06960.
Step 16: trans-Dec-2-enoyl-[acp] <=> Decanoyl-[acp]. Decanoyl-[acp] + NAD+ <=> trans-Dec-2-enoyl-[acp] + NADH + H+ (R04961, EC 1.3.1.9). Catalysed by enoyl-[acyl-carrier protein] reductase I: ASU28_06980; enoyl-[acyl-carrier protein] reductase II: ASU28_00300. Alternatively: Decanoyl-[acp] + NADP+ <=> trans-Dec-2-enoyl-[acp] + NADPH + H+ (R04962, EC 1.3.1.10). Catalysed by enoyl-[acyl-carrier protein] reductase I: ASU28_06980.
Step 17: Decanoyl-[acp] + Malonyl-[acyl-carrier protein] => 3-Oxododecanoyl-[acp]. Decanoyl-[acp] + Malonyl-[acyl-carrier protein] <=> 3-Oxododecanoyl-[acp] + CO2 + Acyl-carrier protein (R04963, EC 2.3.1.179). Catalysed by 3-oxoacyl-[acyl-carrier-protein] synthase II: ASU28_06950.
Step 18: 3-Oxododecanoyl-[acp] <=> (3R)-3-Hydroxydodecanoyl-[acyl-carrier protein]. (3R)-3-Hydroxydodecanoyl-[acyl-carrier protein] + NADP+ <=> 3-Oxododecanoyl-[acp] + NADPH + H+ (R04964, EC 1.1.1.100). Catalysed by 3-oxoacyl-[acyl-carrier protein] reductase: ASU28_06945, ASU28_11645.
Step 19: (3R)-3-Hydroxydodecanoyl-[acyl-carrier protein] <=> trans-Dodec-2-enoyl-[acp]. (3R)-3-Hydroxydodecanoyl-[acyl-carrier protein] <=> trans-Dodec-2-enoyl-[acp] + H2O (R04965, EC 4.2.1.59). Catalysed by 3-hydroxyacyl-[acyl-carrier-protein] dehydratase: ASU28_06925, ASU28_06960.
Step 20: trans-Dodec-2-enoyl-[acp] <=> Dodecanoyl-[acyl-carrier protein]. Dodecanoyl-[acyl-carrier protein] + NAD+ <=> trans-Dodec-2-enoyl-[acp] + NADH + H+ (R04724, EC 1.3.1.9). Catalysed by enoyl-[acyl-carrier protein] reductase I: ASU28_06980; enoyl-[acyl-carrier protein] reductase II: ASU28_00300. Alternatively: Dodecanoyl-[acyl-carrier protein] + NADP+ <=> trans-Dodec-2-enoyl-[acp] + NADPH + H+ (R04725, EC 1.3.1.10). Catalysed by enoyl-[acyl-carrier protein] reductase I: ASU28_06980.
Step 21: Dodecanoyl-[acyl-carrier protein] + Malonyl-[acyl-carrier protein] => 3-Oxotetradecanoyl-[acp]. Dodecanoyl-[acyl-carrier protein] + Malonyl-[acyl-carrier protein] <=> 3-Oxotetradecanoyl-[acp] + CO2 + Acyl-carrier protein (R04726, EC 2.3.1.179). Catalysed by 3-oxoacyl-[acyl-carrier-protein] synthase II: ASU28_06950.
Step 22: 3-Oxotetradecanoyl-[acp] <=> (3R)-3-Hydroxytetradecanoyl-[acyl-carrier protein]. (3R)-3-Hydroxytetradecanoyl-[acyl-carrier protein] + NADP+ <=> 3-Oxotetradecanoyl-[acp] + NADPH + H+ (R04566, EC 1.1.1.100). Catalysed by 3-oxoacyl-[acyl-carrier protein] reductase: ASU28_06945, ASU28_11645.
Step 23: (3R)-3-Hydroxytetradecanoyl-[acyl-carrier protein] <=> trans-Tetradec-2-enoyl-[acp]. (3R)-3-Hydroxytetradecanoyl-[acyl-carrier protein] <=> trans-Tetradec-2-enoyl-[acp] + H2O (R04568, EC 4.2.1.59). Catalysed by 3-hydroxyacyl-[acyl-carrier-protein] dehydratase: ASU28_06925, ASU28_06960.
Step 24: trans-Tetradec-2-enoyl-[acp] <=> Tetradecanoyl-[acp]. Tetradecanoyl-[acp] + NAD+ <=> trans-Tetradec-2-enoyl-[acp] + NADH + H+ (R04966, EC 1.3.1.9). Catalysed by enoyl-[acyl-carrier protein] reductase I: ASU28_06980; enoyl-[acyl-carrier protein] reductase II: ASU28_00300. Alternatively: Tetradecanoyl-[acp] + NADP+ <=> trans-Tetradec-2-enoyl-[acp] + NADPH + H+ (R04967, EC 1.3.1.10). Catalysed by enoyl-[acyl-carrier protein] reductase I: ASU28_06980.
Step 25: Tetradecanoyl-[acp] + Malonyl-[acyl-carrier protein] => 3-Oxohexadecanoyl-[acp]. Tetradecanoyl-[acp] + Malonyl-[acyl-carrier protein] <=> 3-Oxohexadecanoyl-[acp] + CO2 + Acyl-carrier protein (R04968, EC 2.3.1.179). Catalysed by 3-oxoacyl-[acyl-carrier-protein] synthase II: ASU28_06950.
Step 26: 3-Oxohexadecanoyl-[acp] <=> (3R)-3-Hydroxypalmitoyl-[acyl-carrier protein]. (3R)-3-Hydroxypalmitoyl-[acyl-carrier protein] + NADP+ <=> 3-Oxohexadecanoyl-[acp] + NADPH + H+ (R04543, EC 1.1.1.100). Catalysed by 3-oxoacyl-[acyl-carrier protein] reductase: ASU28_06945, ASU28_11645.
Step 27: (3R)-3-Hydroxypalmitoyl-[acyl-carrier protein] <=> trans-Hexadec-2-enoyl-[acp]. (3R)-3-Hydroxypalmitoyl-[acyl-carrier protein] <=> trans-Hexadec-2-enoyl-[acp] + H2O (R04544, EC 4.2.1.59). Catalysed by 3-hydroxyacyl-[acyl-carrier-protein] dehydratase: ASU28_06925, ASU28_06960.
Step 28: trans-Hexadec-2-enoyl-[acp] <=> Hexadecanoyl-[acp]. Hexadecanoyl-[acp] + NAD+ <=> trans-Hexadec-2-enoyl-[acp] + NADH + H+ (R04969, EC 1.3.1.9). Catalysed by enoyl-[acyl-carrier protein] reductase I: ASU28_06980; enoyl-[acyl-carrier protein] reductase II: ASU28_00300. Alternatively: Hexadecanoyl-[acp] + NADP+ <=> trans-Hexadec-2-enoyl-[acp] + NADPH + H+ (R04970, EC 1.3.1.10). Catalysed by enoyl-[acyl-carrier protein] reductase I: ASU28_06980.

Fatty acid biosynthesis, initiation (module M00082, complete in this genome):
Step 1: Acetyl-CoA <=> Malonyl-CoA. ATP + Acetyl-CoA + HCO3- <=> ADP + Orthophosphate + Malonyl-CoA (R00742, EC 6.4.1.2). Catalysed by acetyl-CoA carboxylase, biotin carboxylase subunit: ASU28_04020, ASU28_06965; acetyl-CoA carboxylase carboxyl transferase subunit alpha: ASU28_04030, ASU28_06975; acetyl-CoA carboxylase carboxyl transferase subunit beta: ASU28_04025, ASU28_06970; acetyl-CoA carboxylase biotin carboxyl carrier protein: ASU28_01885, ASU28_04015, ASU28_06955.
Step 2: Malonyl-CoA => Malonyl-[acyl-carrier protein]. Malonyl-CoA + Acyl-carrier protein <=> CoA + Malonyl-[acyl-carrier protein] (R01626, EC 2.3.1.39). Catalysed by [acyl-carrier-protein] S-malonyltransferase: ASU28_06940.
Step 3: From the substrate of step 1: Acetyl-CoA => Acetyl-[acyl-carrier protein]. Reaction R01624. No gene is listed for this step.
Step 4: Acetyl-[acyl-carrier protein] + Malonyl-[acyl-carrier protein] => Acetoacetyl-[acp]. Reaction R04355 (ASU28_06950), as in step 1 of module M00083.
* Alternative to steps 3-4: Acetyl-CoA + Malonyl-[acyl-carrier protein] => Acetoacetyl-[acp]. Acetyl-CoA + Malonyl-[acyl-carrier protein] <=> Acetoacetyl-[acp] + CoA + CO2 (R10707, EC 2.3.1.180). Catalysed by 3-oxoacyl-[acyl-carrier-protein] synthase III: ASU28_04010, ASU28_06930.

Further reactions:
* Acyl-[acyl-carrier protein] + Malonyl-[acyl-carrier protein] => 3-Oxoacyl-[acyl-carrier protein]. Acyl-[acyl-carrier protein] + Malonyl-[acyl-carrier protein] <=> 3-Oxoacyl-[acyl-carrier protein] + CO2 + Acyl-carrier protein (R02768, EC 2.3.1.179). Catalysed by 3-oxoacyl-[acyl-carrier-protein] synthase II: ASU28_06950.
* 3-Oxoacyl-[acyl-carrier protein] <=> (3R)-3-Hydroxyacyl-[acyl-carrier protein]. (3R)-3-Hydroxyacyl-[acyl-carrier protein] + NADP+ <=> 3-Oxoacyl-[acyl-carrier protein] + NADPH + H+ (R02767, EC 1.1.1.100). Catalysed by 3-oxoacyl-[acyl-carrier protein] reductase: ASU28_06945, ASU28_11645.
* (3R)-3-Hydroxyacyl-[acyl-carrier protein] <=> trans-2,3-Dehydroacyl-[acyl-carrier protein]. (3R)-3-Hydroxyacyl-[acyl-carrier protein] <=> trans-2,3-Dehydroacyl-[acyl-carrier protein] + H2O (R10208, EC 4.2.1.59). Catalysed by 3-hydroxyacyl-[acyl-carrier-protein] dehydratase: ASU28_06925, ASU28_06960.
* trans-2,3-Dehydroacyl-[acyl-carrier protein] <=> Acyl-[acyl-carrier protein]. Acyl-[acyl-carrier protein] + NAD+ <=> trans-2,3-Dehydroacyl-[acyl-carrier protein] + NADH + H+ (R01403, EC 1.3.1.9). Catalysed by enoyl-[acyl-carrier protein] reductase I: ASU28_06980; enoyl-[acyl-carrier protein] reductase II: ASU28_00300.
* trans-2,3-Dehydroacyl-[acyl-carrier protein] <=> Acyl-[acyl-carrier protein]. Acyl-[acyl-carrier protein] + NADP+ <=> trans-2,3-Dehydroacyl-[acyl-carrier protein] + NADPH + H+ (R01404, EC 1.3.1.10). Catalysed by enoyl-[acyl-carrier protein] reductase I: ASU28_06980.
* Hexadecanoyl-[acp] + Malonyl-[acyl-carrier protein] => 3-Oxostearoyl-[acp]. Hexadecanoyl-[acp] + Malonyl-[acyl-carrier protein] <=> 3-Oxostearoyl-[acp] + Acyl-carrier protein + CO2 (R07762, EC 2.3.1.179). Catalysed by 3-oxoacyl-[acyl-carrier-protein] synthase II: ASU28_06950.
* 3-Oxostearoyl-[acp] <=> (3R)-3-Hydroxyoctadecanoyl-[acyl-carrier protein]. 3-Oxostearoyl-[acp] + NADPH + H+ <=> (3R)-3-Hydroxyoctadecanoyl-[acyl-carrier protein] + NADP+ (R07763, EC 1.1.1.100). Catalysed by 3-oxoacyl-[acyl-carrier protein] reductase: ASU28_06945, ASU28_11645.
* (3R)-3-Hydroxyoctadecanoyl-[acyl-carrier protein] <=> (2E)-Octadecenoyl-[acp]. (3R)-3-Hydroxyoctadecanoyl-[acyl-carrier protein] <=> (2E)-Octadecenoyl-[acp] + H2O (R07764, EC 2.3.1.-, 4.2.1.-). Catalysed by 3-hydroxyacyl-[acyl-carrier-protein] dehydratase: ASU28_06925, ASU28_06960.
* (2E)-Octadecenoyl-[acp] <=> Octadecanoyl-[acyl-carrier protein]. (2E)-Octadecenoyl-[acp] + NADH + H+ <=> Octadecanoyl-[acyl-carrier protein] + NAD+ (R07765, EC 1.3.1.9). Catalysed by enoyl-[acyl-carrier protein] reductase I: ASU28_06980; enoyl-[acyl-carrier protein] reductase II: ASU28_00300.

Other genes on the map:
* ASU28_06750: acyl carrier protein [K02078]
* ASU28_06935: acyl carrier protein [K02078]

Modules complete in this genome:
* Fatty acid biosynthesis, initiation (M00082)
* Fatty acid biosynthesis, elongation (M00083)
